Organism: Ricinus communis
Source: CastorbeanCyc enzyme list, placed on PMN pathways by enzyme name (computationally predicted pathway/genome database)

Reactions in order:
1. a (2R,3S,4S)-leucoanthocyanidin + 2-oxoglutarate + dioxygen => a (4S)- 2,3-dehydroflavan-3,4-diol + succinate + CO2 + H2O (EC 1.14.20.4)
   enzyme: anthocyanidin synthase, encoded by 30152.T000047, 30190.T000327, 29842.T000002
2. a (4S)- 2,3-dehydroflavan-3,4-diol + H+ => an anthocyanidin with a 3-hydroxy group + H2O (spontaneous)
3. UDP-α-D-glucose + an anthocyanidin with a 3-hydroxy group => an anthocyanidin-3-O-β-D-glucoside + UDP + H+ (EC 2.4.1.115)
   enzyme: anthocyanidin 3-O-glucosyltransferase, encoded by 28479.T000001, 30073.T000049, 29646.T000011, 29801.T000004, 29804.T000089, 29804.T000090

Genes (9): 30152.T000047, 30190.T000327, 29842.T000002, 28479.T000001, 30073.T000049, 29646.T000011, 29801.T000004, 29804.T000089, 29804.T000090

Pathway name: anthocyanin biosynthesis

Identifier: PWY-5125
Synonyms: cyanidin 3-O-glucoside biosynthesis
Pathway class: Anthocyanin Biosynthesis
Linked pathways: leucopelargonidin and leucocyanidin biosynthesis; (2R,3S,4S)-leucopelargonidin -> leucopelargonidin and leucocyanidin biosynthesis; (2R,3S,4S)-leucocyanidin -> leucopelargonidin and leucocyanidin biosynthesis
Evidence in the reference record: experimental
References: PMID 11130659, 14561507, 16084717, 15282635, 12828368, 11960739, 11820759, 14552794, 16106293, 11796114, 16494872, 10074715, 11316805, 12240335, 15647808, 15807784, 8819318, 11743081, 3970546, 16464150, 15882656, 12586894, 10938372, 14675436, 11117881, 12789508, 15860424

Summary (from the reference record of this pathway):
General background: Anthocyanins are water-soluble, secondary plant products that constitute a major subgroup (about 15 to 20%) of flavonoids. Almost all vascular plants possess basic anthocyanins such as pelargonidin-3-O-glucoside and cyaniding-3-O-glucoside (this pathway) responsible for the red to magenta coloration of flowers and fruits and delphinidin-3-O-glucoside (anthocyanin biosynthesis (delphinidin 3-O-glucoside)) introducing blue tones to the floral organs of plants [PMID 11130659]. Anthocyanins play important roles as pigments of flowers and fruits in numerous plants across the plant kingdom to attract insects for pollination and act as protectants against UV-B irradiation [PMID 14561507]. They also exhibit anti-oxidant activities and therefore may serve as potential anticancer [PMID 16084717] and anti-arteriosclerosis compounds in human health [PMID 15282635] [PMID 12828368] [PMID 11960739]. Anthocyanines constitute biological active metabolites that also modulate inter-species relationships being intimately connected with the co-existence of plants with, e.g. insects, mammals, and birds [PMID 11820759]. About the pathway: Enzymes: The crucial step in this pathway is the oxidation of leucoanthocyanidins to generate respective cyanidins. Despite of intensive research over the last years (e.g. [PMID 14552794] [PMID 16106293]) this enzymatic step is still not completely understood and requires further study. Anthocyanidin synthase (ANS), a 2-oxoglutarate iron-dependent oxygenase, catalyzes the penultimate step in the biosynthesis of the anthocyanin class of flavonoids [PMID 11796114]. Anthocyanidin synthase catalyzes the in vitro conversion of leucoanthocyanidins to dihydroflavonol and flavonol intermediates (cis- and trans-isoforms) and to a minor degree anthocyanidins. In addition, (+)-catechin was found to be accepted by the ANS forming a 4,4-dimer of the oxidized (+)-catechin [PMID 16494872]. The formation of colored anthocyanidins such as pelargonidin and cyanidin from colorless leucoanthocyanidins (leucopelargonidin, leucocyanidin) was detected by the ANS-catalyzed reaction in the presence of ferrous ion, 2-oxoglutarate and ascorbate, being followed by acidification with HCI [PMID 10074715]. It has been shown that recombinant ANSs from several model plant species, snapdragon, petunia, torenia, and maize, catalyze the formation of anthocyanidins in vitro through a 2-oxoglutarate-dependent oxidation of corresponding leucoanthocyanidins [PMID 11316805]. Assuming that the site of initial oxidation is the same for anthocyanidin and dihydroflavonol formation, evidence is presented for initial oxidation at the C-3 position of the flavonoid C-ring and for two bifurcating steps during catalysis by anthocyanidin synthase [PMID 12240335]. It is assumed that the anthocyanidin synthase proceeds via stereospecific hydroxylation at the C-3 atom of the leucocyanidins which furthermore spontaneously dehydrate and finally form stable isomers, i.e. anthocyanidin pseudobase (3-flaven-2,3-diol). The other enzyme of the pathway, UDPG: flavonoid 3-O-glucosyltransferase (3-UGT) is considered as a final enzyme necessary for producing the earliest stable anthocyanin molecules in plant cells. Glucosylation is one of the most prominent modifications of compounds involved in plant secondary metabolism and often represents final steps within a pathway [PMID 15647808]. Flavonoid 3-O-glucosyltransferases catalyzing red to magenta colored anthocyanins have been identified in many plant genera such as Arabidopsis [PMID 15807784] and Gentiana [PMID 8819318]. Regulation: The flavonoid biosynthetic pathway belongs to one of the most intensely studied areas of plant secondary metabolism [PMID 11743081] and provides probably the best-investigated regulatory system in plants [PMID 15860424]. It has long been suggested that enzymes involved in the phenylpropanoid and flavonoid pathweay form multienzyme complexes that channel substrates towards required metabolic routes and entail a complex regulation [PMID 3970546]. Anthocyanin and proanthocyanin biosynthesis is basically regulated by transcription factors with MYB or helix-loop-helix (HLH) domains and a WD40 protein. Those proteins are able to mutually interact in response to the demand of the plant resulting in the activation of corresponding structural pigmentation genes [PMID 16464150] [PMID 15882656] [PMID 12586894]. Little is known so far what regulates the regulators, but light and plant hormones have been established to be central to the expression of anthocyanin biosynthetic genes [PMID 16464150]. Transport: Anthocyanins are known to be accumulated in vacuoles where the acidic environment finally causes the alteration from colorless to colored pigments. A growing body of evidence specifies that flavonoid synthesis takes place in the cytoplasm indicating that a transport step is involved in the overall biosynthesis scheme [PMID 16464150]. Genes encoding glutathione S-transferases (GST's) linked to the sequestration of anthocyanins into the tonoplast have been found in Petunia (AN9) [PMID 10938372], carnation [PMID 12789508] and Arabidopsis (TT19) [PMID 14675436]. Besides transporters that bind to certain anthocyanins and carry them to the vacuole special intravacuolar bodies, i.e. anthocyanic vacuolar inclusions (AVIs) have been found to be involved in the transport and/or accumulation of anthocyanins. They appear to serve as anthocyanin traps concentrating the pigments (preferentially anthocyanidin 3,5-diglycosides) to a proteinaceous matrix [PMID 11117881].
